Organism: Edaphosphingomonas fennica. Proteins placed by automatic annotation (unreviewed entries).

Sub-pathway: alpha-ribazole from 5,6-dimethylbenzimidazole
Step 1 of 2: nicotinate-nucleotide--dimethylbenzimidazole phosphoribosyltransferase (EC 2.4.2.21). Genes: cobT (CV103_15370, A0A2T4HR46)
  5,6-dimethylbenzimidazole + nicotinate beta-D-ribonucleotide = alpha-ribazole 5'-phosphate + nicotinate + H(+) [RHEA:11196]

Pathway: alpha-ribazole biosynthesis (nucleoside biosynthesis) in Edaphosphingomonas fennica.
